L-histidine biosynthesis in Bradyrhizobium sacchari

Class: Amino-acid biosynthesis. Proteins placed by automatic annotation (unreviewed entries).

Sub-pathway: L-histidine from 5-phospho-alpha-D-ribose 1-diphosphate
Step 1 of 9: ATP phosphoribosyltransferase (EC 2.4.2.17). Genes: hisG (FBZ95_104495, A0A560JZ20)
  1-(5-phospho-beta-D-ribosyl)-ATP + diphosphate = 5-phospho-alpha-D-ribose 1-diphosphate + ATP [RHEA:18473]
Step 2 of 9: phosphoribosyl-ATP diphosphatase (EC 3.6.1.31). Genes: hisE (FBZ95_104843, A0A560K7K6), hisE (FBZ95_102892, A0A560KEA6)
  1-(5-phospho-beta-D-ribosyl)-ATP + H2O = 1-(5-phospho-beta-D-ribosyl)-5'-AMP + diphosphate + H(+) [RHEA:22828]
Step 3 of 9: phosphoribosyl-AMP cyclohydrolase (EC 3.5.4.19); phosphoribosyl-ATP diphosphatase (EC 3.6.1.31). Genes: hisI (FBZ95_103329, A0A560KD09)
  1-(5-phospho-beta-D-ribosyl)-5'-AMP + H2O = 1-(5-phospho-beta-D-ribosyl)-5-[(5-phospho-beta-D-ribosylamino)methylideneamino]imidazole-4-carboxamide [RHEA:20049]
  1-(5-phospho-beta-D-ribosyl)-ATP + H2O = 1-(5-phospho-beta-D-ribosyl)-5'-AMP + diphosphate + H(+) [RHEA:22828]
Step 4 of 9: 1-(5-phosphoribosyl)-5-[(5-phosphoribosylamino)methylideneamino]imidazole-4-carboxamide isomerase (EC 5.3.1.16). Genes: hisA (FBZ95_102894, A0A560J2S7)
  1-(5-phospho-beta-D-ribosyl)-5-[(5-phospho-beta-D-ribosylamino)methylideneamino]imidazole-4-carboxamide = 5-[(5-phospho-1-deoxy-D-ribulos-1-ylimino)methylamino]-1-(5-phospho-beta-D-ribosyl)imidazole-4-carboxamide [RHEA:15469]
Step 5 of 9: imidazole glycerol-phosphate synthase (EC 4.3.2.10). Genes: hisF (FBZ95_102893, A0A560KF34)
  5-[(5-phospho-1-deoxy-D-ribulos-1-ylimino)methylamino]-1-(5-phospho-beta-D-ribosyl)imidazole-4-carboxamide + L-glutamine = D-erythro-1-(imidazol-4-yl)glycerol 3-phosphate + 5-amino-1-(5-phospho-beta-D-ribosyl)imidazole-4-carboxamide + L-glutamate + H(+) [RHEA:24793]
Step 5 of 9: imidazole glycerol-phosphate synthase (EC 4.3.2.10); glutaminase (EC 3.5.1.2). Genes: hisH (FBZ95_102895, A0A560KEC5)
  5-[(5-phospho-1-deoxy-D-ribulos-1-ylimino)methylamino]-1-(5-phospho-beta-D-ribosyl)imidazole-4-carboxamide + L-glutamine = D-erythro-1-(imidazol-4-yl)glycerol 3-phosphate + 5-amino-1-(5-phospho-beta-D-ribosyl)imidazole-4-carboxamide + L-glutamate + H(+) [RHEA:24793]
  L-glutamine + H2O = L-glutamate + NH4(+) [RHEA:15889]
Step 6 of 9: imidazoleglycerol-phosphate dehydratase (EC 4.2.1.19). Genes: hisB (FBZ95_102897, A0A560KEA2)
  D-erythro-1-(imidazol-4-yl)glycerol 3-phosphate = 3-(imidazol-4-yl)-2-oxopropyl phosphate + H2O [RHEA:11040]
Step 7 of 9: histidinol-phosphate transaminase (EC 2.6.1.9). Genes: hisC (FBZ95_11618, A0A560J640), hisC (FBZ95_106397, A0A560JNC8), hisC (FBZ95_104761, A0A560K0N7)
  L-histidinol phosphate + 2-oxoglutarate = 3-(imidazol-4-yl)-2-oxopropyl phosphate + L-glutamate [RHEA:23744]
Step 9 of 9: histidinol dehydrogenase (EC 1.1.1.23). Genes: hisD (FBZ95_104901, A0A560K079)
  L-histidinol + 2 NAD(+) + H2O = L-histidine + 2 NADH + 3 H(+) [RHEA:20641]
